Response to iron deficiency

Organism: Lathyrus sativus
Source: Plant Reactome R-LST-9025714

Inferred computationally, by protein orthology, from the curated rice pathway; names of forms and residue numbers follow that pathway's proteins.

Part of: Inorganic nutrients metabolism
Sub-pathways:
- Mugineic acid biosynthesis (followed by: Iron uptake and transport in root vascular system)
- Iron uptake and transport in root vascular system

Genes (sub-pathways included) (19): gene-LATHSAT_LOCUS13128, gene-LATHSAT_LOCUS13226, gene-LATHSAT_LOCUS14784, gene-LATHSAT_LOCUS18099, gene-LATHSAT_LOCUS18101, gene-LATHSAT_LOCUS18102, gene-LATHSAT_LOCUS18942, gene-LATHSAT_LOCUS19900, gene-LATHSAT_LOCUS20314, gene-LATHSAT_LOCUS20448, gene-LATHSAT_LOCUS20449, gene-LATHSAT_LOCUS20684, gene-LATHSAT_LOCUS22968, gene-LATHSAT_LOCUS22969, gene-LATHSAT_LOCUS23047, gene-LATHSAT_LOCUS23736, gene-LATHSAT_LOCUS24795, gene-LATHSAT_LOCUS25084, gene-LATHSAT_LOCUS4332